Exchange and demand reactions in Nocardia concava NBRC 100430
Subsystem of 1206741.4 (emmamglass/ProbioticsAndWomensHealth), a genome-scale metabolic model of Nocardia concava NBRC 100430. It holds 44 reactions.

Boundary reactions, extracellular, both ways: Na+; L-Histidine; Folate; Isocitrate; L-Phenylalanine; BIOT; Mn2+; L-Tryptophan; Adenosine; Co2+; Pyridoxol; Cl-; Riboflavin; Mg; K+; Citrate; Thiamin; Phosphate; Fe2+; L-Leucine; Sulfate; Nicotinamide; Ca2+; Choline; L-Methionine; H2O; H+; L-Alanine; L-Arginine; L-Asparagine; L-Aspartate; L-Cysteine; L-Glutamine; L-Glutamate; Glycine; L-Isoleucine; L-Lysine; L-Proline; L-Serine; L-Threonine; L-Tyrosine; L-Valine; D-Glucose.

Boundary reactions, cytosol, leaves the system: Biomass.